UDP-N-acetyl-alpha-D-glucosamine biosynthesis in Kineococcus xinjiangensis

Class: Nucleotide-sugar biosynthesis. Proteins placed by automatic annotation (unreviewed entries).

Sub-pathway: UDP-N-acetyl-alpha-D-glucosamine from N-acetyl-alpha-D-glucosamine 1-phosphate
Step 1 of 1: UDP-N-acetylglucosamine diphosphorylase (EC 2.7.7.23); glucosamine-1-phosphate N-acetyltransferase (EC 2.3.1.157). Genes: glmU (CLV92_10468, A0A2S6ISW0)
  N-acetyl-alpha-D-glucosamine 1-phosphate + UTP + H(+) = UDP-N-acetyl-alpha-D-glucosamine + diphosphate [RHEA:13509]
  alpha-D-glucosamine 1-phosphate + acetyl-CoA = N-acetyl-alpha-D-glucosamine 1-phosphate + CoA + H(+) [RHEA:13725]
